Phospholipid metabolism in Bifidobacterium eulemuris

Class: Lipid metabolism. Proteins placed by automatic annotation (unreviewed entries).

Other members. Genes: pgsA (BE0216_11720, A0A261G7R1), BE0216_01885 (A0A261GCI7)
